IL18R1
Organism: Macaca mulatta

Ligands in cell-cell communication lists:
- IL18: listed by ConnectomeDB2025; inferred from the human pair; PMID 15760905, 25500532, 9325300
- IL37: listed by ConnectomeDB2025; inferred from the human pair; PMID 25729923